Organism: Psychrosphaera aestuarii PSC101, genome GCF_017948405.1 (Gammaproteobacteria); 2 of 2 orthologous groups of one pathway present.

- AceA, Isocitrate lyase (COG2224; EC 4.1.3.1): J9318_RS13235 (WP_210560351.1, 531 aa)
- AceB, Malate synthase (COG2225; EC 2.3.3.9): J9318_RS13245 (WP_210560353.1, 743 aa)

Pathway or system: TCA cycle, glyoxylate bypass.
